Path2Models BMID000000142229: genome-scale metabolic model of Marinobacter sp. BSs20148
Generated automatically from KEGG and MetaCyc with the SuBliMinaL Toolbox for the Path2Models project (PMID 24180668). The file also holds 1058 placeholder transport steps without genes, one for each metabolite, which are not listed.

The model has 1033 reactions, 2058 metabolites and 672 genes. Metabolites by compartment: intracellular 1013, extracellular 1012, biomass 33.
The model assigns no subsystems; reactions are grouped by the KEGG pathway of their KEGG reaction, so a group may be only a fragment of its pathway. Arrows are two-way because the pipeline did not curate directions.

Subsystems (reactions, genes):
- Purine metabolism: 74, 64
- Arginine and proline metabolism: 54, 53
- Fatty acid biosynthesis: 44, 19
- Pyrimidine metabolism: 44, 44
- Pyruvate metabolism: 36, 54
- Glycine, serine and threonine metabolism: 34, 35
- Fatty acid degradation: 33, 16
- Glycolysis / Gluconeogenesis: 32, 40
- Porphyrin and chlorophyll metabolism: 31, 27
- Alanine, aspartate and glutamate metabolism: 30, 37
- Valine, leucine and isoleucine degradation: 29, 27
- Carbon fixation pathways in prokaryotes: 27, 58
- Cysteine and methionine metabolism: 27, 19
- Phenylalanine, tyrosine and tryptophan biosynthesis: 26, 20
- Methane metabolism: 25, 36
- Citrate cycle (TCA cycle): 25, 37
- Glyoxylate and dicarboxylate metabolism: 25, 38
- One carbon pool by folate: 25, 15
- Valine, leucine and isoleucine biosynthesis: 24, 21
- Reactions with no subsystem: 23, 46
- Butanoate metabolism: 23, 42
- Ubiquinone and other terpenoid-quinone biosynthesis: 23, 14
- Nitrogen metabolism: 23, 24
- Folate biosynthesis: 23, 15
- Aminoacyl-tRNA biosynthesis: 23, 28
- Glycerophospholipid metabolism: 21, 23
- Fatty acid elongation: 20, 13
- Pantothenate and CoA biosynthesis: 19, 24
- Carbon fixation in photosynthetic organisms: 18, 19
- Pentose phosphate pathway: 18, 15
- Amino sugar and nucleotide sugar metabolism: 18, 14
- Propanoate metabolism: 18, 23
- Phenylalanine metabolism: 18, 22
- Nicotinate and nicotinamide metabolism: 18, 18
- Lipopolysaccharide biosynthesis: 17, 15
- Biotin metabolism: 17, 17
- Lysine biosynthesis: 16, 20
- Terpenoid backbone biosynthesis: 15, 15
- Peptidoglycan biosynthesis: 14, 10
- Glutathione metabolism: 13, 17
- Benzoate degradation: 13, 19
- Sulfur metabolism: 13, 15
- Biosynthesis of unsaturated fatty acids: 12, 16
- Histidine metabolism: 12, 13
- Carotenoid biosynthesis: 12, 3
- Vitamin B6 metabolism: 11, 7
- Fructose and mannose metabolism: 10, 8
- Tryptophan metabolism: 10, 13
- Chloroalkane and chloroalkene degradation: 10, 5
- Riboflavin metabolism: 10, 7
- Selenocompound metabolism: 9, 10
- Starch and sucrose metabolism: 8, 9
- Lysine degradation: 8, 14
- Taurine and hypotaurine metabolism: 8, 19
- beta-Alanine metabolism: 8, 8
- Thiamine metabolism: 8, 7
- Galactose metabolism: 7, 4
- Chlorocyclohexane and chlorobenzene degradation: 7, 2
- Phosphonate and phosphinate metabolism: 7, 10
- Inositol phosphate metabolism: 6, 5
- Aminobenzoate degradation: 6, 5
- Cyanoamino acid metabolism: 6, 7
- Tyrosine metabolism: 6, 10
- D-Glutamine and D-glutamate metabolism: 6, 12
- Glycerolipid metabolism: 6, 9
- C5-Branched dibasic acid metabolism: 6, 14
- Streptomycin biosynthesis: 6, 8
- Toluene degradation: 6, 4
- Dioxin degradation: 5, 2
- Ether lipid metabolism: 5, 3
- Pentose and glucuronate interconversions: 4, 4
- Polyketide sugar unit biosynthesis: 4, 5
- Arachidonic acid metabolism: 4, 6
- Lipoic acid metabolism: 4, 2
- Ascorbate and aldarate metabolism: 3, 2
- Synthesis and degradation of ketone bodies: 3, 6
- Glucosinolate biosynthesis: 3, 4
- Geraniol degradation: 3, 3
- Polycyclic aromatic hydrocarbon degradation: 3, 5
- Nitrotoluene degradation: 3, 2
- Limonene and pinene degradation: 3, 3
- Phenylpropanoid biosynthesis: 3, 1
- Isoquinoline alkaloid biosynthesis: 2, 3
- Tropane, piperidine and pyridine alkaloid biosynthesis: 2, 3
- Styrene degradation: 2, 1
- Caprolactam degradation: 2, 3
- Fluorobenzoate degradation: 2, 1
- D-Alanine metabolism: 2, 2
- alpha-Linolenic acid metabolism: 2, 1
- Xylene degradation: 2, 2
- Naphthalene degradation: 2, 1
- Retinol metabolism: 2, 1
- Atrazine degradation: 1, 3
- Novobiocin biosynthesis: 1, 3
- Benzoxazinoid biosynthesis: 1, 1
- Biosynthesis of vancomycin group antibiotics: 1, 1
- Tetracycline biosynthesis: 1, 4
- Aflatoxin biosynthesis: 1, 4
- Linoleic acid metabolism: 1, 1
- Zeatin biosynthesis: 1, 1
- Ethylbenzene degradation: 1, 1
- Biosynthesis of ansamycins: 1, 1

Biomass reaction BIOMASS_REACTION: glycine + L-tyrosine zwitterion + L-aspartate(1-) + L-lysinium(1+) + L-threonine zwitterion + L-isoleucine zwitterion + L-leucine zwitterion + L-valine zwitterion + L-argininium(1+) + L-asparagine zwitterion + glutamate(1-) + L-glutamine zwitterion + L-proline + L-histidine zwitterion + L-alanine zwitterion + L-serine + L-cysteine zwitterion + L-methionine zwitterion + L-phenylalanine + L-tryptophan zwitterion + AMP + GMP(3-) + CMP + UMP(2-) + dAMP + dGMP(2-) + dCMP(2-) + dTMP + glycogen + ATP => ADP + phosphate + biomass